Aromatic Compound degradation in Anditalea andensis LY1
Subsystem of EMBL GEMs Anditalea andensis LY1, a genome-scale metabolic model of Anditalea andensis LY1. It holds 6 reactions and 2 genes.
The model file names no subsystems; reactions are grouped by the subsystem or pathway that their identifiers have in BiGG, VMH, KEGG or MetaCyc, so a group may be only a fragment of its pathway.

reaction | equation | compartment | EC | gene rule | PMID
BZALDH: Benzyl alcohol dehydrogenase | NAD+ + Benzyl alcohol ⇌ H+ + NADH + Benzaldehyde | cytosol | 1.1.1.90 | - | -
BZDH: Benzaldehyde dehydrogenase | H2O + NAD+ + Benzaldehyde → 2 H+ + NADH + Benzoate | cytosol | 1.2.1.29 | WP_035068725.1 | -
SUCBZT1: Succinyl:benzoate CoA transferase | 4 H+ + Succinyl-CoA + Benzoate ⇌ Succinate + Benzoyl-CoA | cytosol | - | WP_035077019.1 | -
SUCBZT2: Succinyl:4-hydroxybenzoate CoA transferase | 4-Hydroxybenzoate + Succinyl-CoA ⇌ Succinate + 4 hydroxybenoyl CoA | cytosol | - | WP_035077019.1 | -
4HBZR: 4-hydroxybenzoylCoA reducatse | 6 H+ + 4 hydroxybenoyl CoA + Ferredoxin (reduced form 4:2) → H2O + Benzoyl-CoA + Ferredoxin (oxidized form 4:2) | cytosol | - | - | -
VNDH_2: VNDH 2 | H2O + NAD+ + 4-Hydroxybenzaldehyde → 4-Hydroxybenzoate + 2 H+ + NADH | cytosol | 1.2.1.64 | WP_035068725.1 | -

Genes: WP_035068725.1, WP_035077019.1